Beta-ketoadipate pathway in Mycobacterium aquaticum

Class: Aromatic compound metabolism. Proteins placed by automatic annotation (unreviewed entries).

Sub-pathway: 5-oxo-4,5-dihydro-2-furylacetate from catechol
Step 3 of 3: muconolactone Delta-isomerase (EC 5.3.3.4). Genes: BST13_35840 (A0A1W9ZYQ8), BST13_25075 (A0A1X0ANH1)
  (S)-muconolactone = (4,5-dihydro-5-oxofuran-2-yl)-acetate [RHEA:12348]
